Purine metabolism - Aerococcus viridans
KEGG pathway avs00230
Organism: Aerococcus viridans (Prokaryotes > Bacteria > Bacilli > Aerococcus)
Projected from a reference pathway through KEGG orthologs, so not all of it need apply to this organism.
Class: Metabolism > Nucleotide metabolism

## De novo purine biosynthesis, PRPP + glutamine => IMP (module M00048, complete in this genome)
Step 1: 5-Phospho-alpha-D-ribose 1-diphosphate + L-Glutamine => 5-Phosphoribosylamine. 5-Phosphoribosylamine + Diphosphate + L-Glutamate <=> L-Glutamine + 5-Phospho-alpha-D-ribose 1-diphosphate + H2O (R01072, EC 2.4.2.14). Catalysed by amidophosphoribosyltransferase: AWM76_06850, AWM76_10145.
Step 2: 5-Phosphoribosylamine => 5'-Phosphoribosylglycinamide. ATP + 5-Phosphoribosylamine + Glycine <=> ADP + Orthophosphate + 5'-Phosphoribosylglycinamide (R04144, EC 6.3.4.13). Catalysed by phosphoribosylamine---glycine ligase: AWM76_06830, AWM76_10125.
Step 3: 5'-Phosphoribosylglycinamide => 5'-Phosphoribosyl-N-formylglycinamide. 10-Formyltetrahydrofolate + 5'-Phosphoribosylglycinamide <=> Tetrahydrofolate + 5'-Phosphoribosyl-N-formylglycinamide (R04325, EC 2.1.2.2). Catalysed by phosphoribosylglycinamide formyltransferase 1: AWM76_06840, AWM76_10135.
Step 4: 5'-Phosphoribosyl-N-formylglycinamide => 2-(Formamido)-N1-(5'-phosphoribosyl)acetamidine. ATP + 5'-Phosphoribosyl-N-formylglycinamide + L-Glutamine + H2O <=> ADP + Orthophosphate + 2-(Formamido)-N1-(5'-phosphoribosyl)acetamidine + L-Glutamate (R04463, EC 6.3.5.3). Catalysed by phosphoribosylformylglycinamidine synthase: AWM76_06860; phosphoribosylformylglycinamidine synthase subunit PurS: AWM76_10160; phosphoribosylformylglycinamidine synthase subunit PurQ / glutaminase: AWM76_10155; phosphoribosylformylglycinamidine synthase subunit PurL: AWM76_10150.
Step 5: 2-(Formamido)-N1-(5'-phosphoribosyl)acetamidine => Aminoimidazole ribotide. ATP + 2-(Formamido)-N1-(5'-phosphoribosyl)acetamidine <=> ADP + Orthophosphate + Aminoimidazole ribotide (R04208, EC 6.3.3.1). Catalysed by phosphoribosylformylglycinamidine cyclo-ligase: AWM76_06845, AWM76_10140.
Step 6: Aminoimidazole ribotide => 5-Carboxyamino-1-(5-phospho-D-ribosyl)imidazole. ATP + Aminoimidazole ribotide + HCO3- <=> ADP + Orthophosphate + 5-Carboxyamino-1-(5-phospho-D-ribosyl)imidazole (R07404, EC 6.3.4.18). Catalysed by 5-(carboxyamino)imidazole ribonucleotide synthase: AWM76_10115.
Step 7: 5-Carboxyamino-1-(5-phospho-D-ribosyl)imidazole <=> 1-(5-Phospho-D-ribosyl)-5-amino-4-imidazolecarboxylate (R07405, EC 5.4.99.18). Catalysed by 5-(carboxyamino)imidazole ribonucleotide mutase: AWM76_06855, AWM76_10120.
Step 8: 1-(5-Phospho-D-ribosyl)-5-amino-4-imidazolecarboxylate <=> 1-(5'-Phosphoribosyl)-5-amino-4-(N-succinocarboxamide)-imidazole. ATP + 1-(5-Phospho-D-ribosyl)-5-amino-4-imidazolecarboxylate + L-Aspartate <=> ADP + Orthophosphate + 1-(5'-Phosphoribosyl)-5-amino-4-(N-succinocarboxamide)-imidazole (R04591, EC 6.3.2.6). Catalysed by phosphoribosylaminoimidazole-succinocarboxamide synthase: AWM76_06865, AWM76_10165.
Step 9: 1-(5'-Phosphoribosyl)-5-amino-4-(N-succinocarboxamide)-imidazole <=> 1-(5'-Phosphoribosyl)-5-amino-4-imidazolecarboxamide. 1-(5'-Phosphoribosyl)-5-amino-4-(N-succinocarboxamide)-imidazole <=> Fumarate + 1-(5'-Phosphoribosyl)-5-amino-4-imidazolecarboxamide (R04559, EC 4.3.2.2). Catalysed by adenylosuccinate lyase: AWM76_07910, AWM76_10110.
Step 10: 1-(5'-Phosphoribosyl)-5-amino-4-imidazolecarboxamide => 1-(5'-Phosphoribosyl)-5-formamido-4-imidazolecarboxamide. 10-Formyltetrahydrofolate + 1-(5'-Phosphoribosyl)-5-amino-4-imidazolecarboxamide <=> Tetrahydrofolate + 1-(5'-Phosphoribosyl)-5-formamido-4-imidazolecarboxamide (R04560, EC 2.1.2.3). Catalysed by phosphoribosylaminoimidazolecarboxamide formyltransferase / IMP cyclohydrolase: AWM76_06835, purH (AWM76_10130).
Step 11: 1-(5'-Phosphoribosyl)-5-formamido-4-imidazolecarboxamide <=> IMP. IMP + H2O <=> 1-(5'-Phosphoribosyl)-5-formamido-4-imidazolecarboxamide (R01127, EC 3.5.4.10). Catalysed by phosphoribosylaminoimidazolecarboxamide formyltransferase / IMP cyclohydrolase: AWM76_06835, purH.

## Guanine ribonucleotide biosynthesis, IMP => GDP,GTP (module M00050, complete in this genome)
Step 1: IMP => Xanthosine 5'-phosphate. IMP + NAD+ + H2O <=> Xanthosine 5'-phosphate + NADH + H+ (R01130, EC 1.1.1.205). Catalysed by IMP dehydrogenase: AWM76_00160.
Step 2: Xanthosine 5'-phosphate => GMP. ATP + Xanthosine 5'-phosphate + Ammonia <=> AMP + Diphosphate + GMP (R01230, EC 6.3.5.2). Catalysed by GMP synthase (glutamine-hydrolysing): AWM76_06435. Alternatively: ATP + Xanthosine 5'-phosphate + L-Glutamine + H2O <=> AMP + Diphosphate + GMP + L-Glutamate (R01231, EC 6.3.5.2). Catalysed by GMP synthase (glutamine-hydrolysing): AWM76_06435.
Step 3: GMP <=> GDP. ATP + GMP <=> ADP + GDP (R00332, EC 2.7.4.8). Catalysed by guanylate kinase: AWM76_07520.
Step 4: GDP <=> GTP. ATP + GDP <=> ADP + GTP (R00330, EC 2.7.4.6). Catalysed by nucleoside-diphosphate kinase: AWM76_03330.

## Adenine ribonucleotide biosynthesis, IMP => ADP,ATP (module M00049, complete in this genome)
Step 1: IMP => N6-(1,2-Dicarboxyethyl)-AMP. GTP + IMP + L-Aspartate <=> GDP + Orthophosphate + N6-(1,2-Dicarboxyethyl)-AMP (R01135, EC 6.3.4.4). Catalysed by adenylosuccinate synthase: AWM76_00330.
Step 2: N6-(1,2-Dicarboxyethyl)-AMP => AMP. N6-(1,2-Dicarboxyethyl)-AMP <=> Fumarate + AMP (R01083, EC 4.3.2.2). Catalysed by adenylosuccinate lyase: AWM76_07910, AWM76_10110.
Step 3: AMP <=> ADP. ATP + AMP <=> 2 ADP (R00127, EC 2.7.4.3). Catalysed by adenylate kinase: AWM76_02065.
Step 4: ADP <=> ATP. ATP + NDP <=> ADP + Nucleoside triphosphate (R00331, EC 2.7.4.6). Catalysed by nucleoside-diphosphate kinase: AWM76_03330.

## Deoxyribonucleotide biosynthesis, ADP/GDP/CDP/UDP => dATP/dGTP/dCTP/dUTP (module M00053, complete in this genome)
Step 1: ADP => dADP. dADP + Thioredoxin disulfide + H2O <=> Thioredoxin + ADP (R02017, EC 1.17.4.1). Catalysed by ribonucleoside-diphosphate reductase alpha chain: AWM76_00975, AWM76_04435; ribonucleoside-diphosphate reductase beta chain: AWM76_02195, AWM76_02200, AWM76_00980, AWM76_04440.
Step 2: dADP <=> dATP. ATP + dADP <=> ADP + dATP (R01137, EC 2.7.4.6). Catalysed by nucleoside-diphosphate kinase: AWM76_03330.
Step 3: New starting compound: GDP => dGDP. dGDP + Thioredoxin disulfide + H2O <=> GDP + Thioredoxin (R02019, EC 1.17.4.1). Catalysed by ribonucleoside-diphosphate reductase alpha chain: AWM76_00975, AWM76_04435; ribonucleoside-diphosphate reductase beta chain: AWM76_02195, AWM76_02200, AWM76_00980, AWM76_04440.
Step 4: dGDP <=> dGTP. ATP + dGDP <=> ADP + dGTP (R01857, EC 2.7.4.6). Catalysed by nucleoside-diphosphate kinase: AWM76_03330.
Step 5: New starting compound: CDP => dCDP. dCDP + Thioredoxin disulfide + H2O <=> Thioredoxin + CDP (R02024, EC 1.17.4.1). Catalysed by ribonucleoside-diphosphate reductase alpha chain: AWM76_00975, AWM76_04435; ribonucleoside-diphosphate reductase beta chain: AWM76_02195, AWM76_02200, AWM76_00980, AWM76_04440.
Step 6: dCDP => dCTP. ATP + dCDP <=> ADP + dCTP (R02326, EC 2.7.4.6). Catalysed by nucleoside-diphosphate kinase: AWM76_03330.
Step 7: New starting compound: UDP => dUDP. dUDP + Thioredoxin disulfide + H2O <=> Thioredoxin + UDP (R02018, EC 1.17.4.1). Catalysed by ribonucleoside-diphosphate reductase alpha chain: AWM76_00975, AWM76_04435; ribonucleoside-diphosphate reductase beta chain: AWM76_02195, AWM76_02200, AWM76_00980, AWM76_04440.
Step 8: dUDP => dUTP. ATP + dUDP <=> ADP + dUTP (R02331, EC 2.7.4.6). Catalysed by nucleoside-diphosphate kinase: AWM76_03330.

## Guanine ribonucleotide degradation, GMP => Urate (module M00959, partly present)
Step 1: GMP => Guanosine. Reaction R01227. No gene is listed for this step.
Step 2: Guanosine <=> Guanine. Guanosine + Orthophosphate <=> Guanine + alpha-D-Ribose 1-phosphate (R02147, EC 2.4.2.1). Catalysed by purine-nucleoside/S-methyl-5'-thioadenosine phosphorylase / adenosine deaminase: AWM76_00910.
Step 3: Guanine => Xanthine. Guanine + H2O <=> Xanthine + Ammonia (R01676, EC 3.5.4.3). Catalysed by guanine deaminase: AWM76_07510.
Step 4: Xanthine => Urate. Reaction R02103 or R02107. No gene is listed for this step.

## Further reactions
  Adenosine => Inosine. Adenosine + H2O <=> Inosine + Ammonia (R01560, EC 3.5.4.4). Catalysed by purine-nucleoside/S-methyl-5'-thioadenosine phosphorylase / adenosine deaminase: AWM76_00910.
  Inosine <=> Hypoxanthine. Inosine + Orthophosphate <=> Hypoxanthine + alpha-D-Ribose 1-phosphate (R01863, EC 2.4.2.1). Catalysed by purine-nucleoside/S-methyl-5'-thioadenosine phosphorylase / adenosine deaminase: AWM76_00910.
  D-Ribose 5-phosphate => 5-Phospho-alpha-D-ribose 1-diphosphate. ATP + D-Ribose 5-phosphate <=> AMP + 5-Phospho-alpha-D-ribose 1-diphosphate (R01049, EC 2.7.6.1). Catalysed by ribose-phosphate pyrophosphokinase: AWM76_01785.
  1-(5'-Phosphoribosyl)-5-amino-4-imidazolecarboxamide <=> 5-Amino-4-imidazolecarboxyamide. 1-(5'-Phosphoribosyl)-5-amino-4-imidazolecarboxamide + Diphosphate <=> 5-Amino-4-imidazolecarboxyamide + 5-Phospho-alpha-D-ribose 1-diphosphate (R04378, EC 2.4.2.7). Catalysed by adenine phosphoribosyltransferase: AWM76_05245.
  Hypoxanthine => IMP. IMP + Diphosphate <=> Hypoxanthine + 5-Phospho-alpha-D-ribose 1-diphosphate (R01132, EC 2.4.2.8). Catalysed by hypoxanthine phosphoribosyltransferase: AWM76_01845.
  dAMP <=> dADP. ATP + dAMP <=> ADP + dADP (R01547, EC 2.7.4.3). Catalysed by adenylate kinase: AWM76_02065.
  AMP <=> Adenine. AMP + Diphosphate <=> Adenine + 5-Phospho-alpha-D-ribose 1-diphosphate (R00190, EC 2.4.2.7). Catalysed by adenine phosphoribosyltransferase: AWM76_05245.
  Adenosine <=> Adenine. Adenosine + Orthophosphate <=> Adenine + alpha-D-Ribose 1-phosphate (R01561, EC 2.4.2.1). Catalysed by purine-nucleoside/S-methyl-5'-thioadenosine phosphorylase / adenosine deaminase: AWM76_00910.
  Xanthine => Xanthosine 5'-phosphate. Xanthosine 5'-phosphate + Diphosphate <=> Xanthine + 5-Phospho-alpha-D-ribose 1-diphosphate (R02142, EC 2.4.2.22, 2.4.2.8). Catalysed by hypoxanthine phosphoribosyltransferase: AWM76_01845; xanthine phosphoribosyltransferase: AWM76_00985.
  GMP => IMP. IMP + Ammonia + NADP+ <=> GMP + NADPH + H+ (R01134, EC 1.7.1.7). Catalysed by GMP reductase: AWM76_08055.
  Guanine => GMP. GMP + Diphosphate <=> Guanine + 5-Phospho-alpha-D-ribose 1-diphosphate (R01229, EC 2.4.2.22, 2.4.2.8). Catalysed by hypoxanthine phosphoribosyltransferase: AWM76_01845; xanthine phosphoribosyltransferase: AWM76_00985.
  dGTP => dGMP. dGTP + H2O <=> dGMP + Diphosphate (R01855, EC 3.6.1.-). Catalysed by XTP/dITP diphosphohydrolase: AWM76_06180.
  dGMP <=> dGDP. ATP + dGMP <=> ADP + dGDP (R02090, EC 2.7.4.8). Catalysed by guanylate kinase: AWM76_07520.
  N6-Succino-2-amino-2'-deoxyadenylate => dZMP. N6-Succino-2-amino-2'-deoxyadenylate <=> dZMP + Fumarate (R12851, EC 4.3.2.2). Catalysed by adenylosuccinate lyase: AWM76_07910, AWM76_10110.
  dZMP => dZDP. dZMP + ATP <=> dZDP + ADP (R12852, EC 2.7.4.8). Catalysed by guanylate kinase: AWM76_07520.
  dZDP => dZTP. dZDP + ATP <=> dZTP + ADP (R12853, EC 2.7.4.6). Catalysed by nucleoside-diphosphate kinase: AWM76_03330.
  GTP => Guanosine 3'-diphosphate 5'-triphosphate. ATP + GTP <=> AMP + Guanosine 3'-diphosphate 5'-triphosphate (R00429, EC 2.7.6.5). Catalysed by GTP diphosphokinase / guanosine-3',5'-bis(diphosphate) 3'-diphosphatase: AWM76_05095; GTP pyrophosphokinase: AWM76_03300.
  Guanosine 3'-diphosphate 5'-triphosphate <=> Guanosine 3',5'-bis(diphosphate). Guanosine 3'-diphosphate 5'-triphosphate + H2O <=> Guanosine 3',5'-bis(diphosphate) + Orthophosphate (R03409, EC 3.6.1.11, 3.6.1.40). Catalysed by exopolyphosphatase / guanosine-5'-triphosphate,3'-diphosphate pyrophosphatase: AWM76_04410.
  Guanosine 3',5'-bis(diphosphate) <=> GDP. Guanosine 3',5'-bis(diphosphate) + H2O <=> GDP + Diphosphate (R00336, EC 3.1.7.2). Catalysed by GTP diphosphokinase / guanosine-3',5'-bis(diphosphate) 3'-diphosphatase: AWM76_05095.
  IDP <=> ITP. ATP + IDP <=> ADP + ITP (R00722, EC 2.7.4.6). Catalysed by nucleoside-diphosphate kinase: AWM76_03330.
  ITP => IMP. ITP + H2O <=> IMP + Diphosphate (R00720, EC 3.6.1.66). Catalysed by XTP/dITP diphosphohydrolase: AWM76_06180.
  ADP-ribose => D-Ribose 5-phosphate. ADP-ribose + H2O <=> AMP + D-Ribose 5-phosphate (R01054, EC 3.6.1.13, 3.6.1.-). Catalysed by ADP-ribose diphosphatase: AWM76_03585.
  alpha-D-Ribose 1-phosphate <=> D-Ribose 5-phosphate (R01057, EC 5.4.2.2). Catalysed by phosphoglucomutase: AWM76_09300.
  XTP => Xanthosine 5'-phosphate. XTP + H2O <=> Xanthosine 5'-phosphate + Diphosphate (R02720, EC 3.6.1.66). Catalysed by XTP/dITP diphosphohydrolase: AWM76_06180.
  dIDP <=> dITP. ATP + dIDP <=> ADP + dITP (R03530, EC 2.7.4.6). Catalysed by nucleoside-diphosphate kinase: AWM76_03330.
  dITP => 2'-Deoxyinosine 5'-phosphate. dITP + H2O <=> 2'-Deoxyinosine 5'-phosphate + Diphosphate (R03531, EC 3.6.1.66). Catalysed by XTP/dITP diphosphohydrolase: AWM76_06180.
  2',3'-Cyclic AMP => 3'-AMP. 2',3'-Cyclic AMP + H2O <=> 3'-AMP (R03537, EC 3.1.4.16). Catalysed by 2',3'-cyclic-nucleotide 2'-phosphodiesterase / 3'-nucleotidase: AWM76_02975.
  3'-AMP => Adenosine. 3'-AMP + H2O <=> Adenosine + Orthophosphate (R01562, EC 3.1.3.6). Catalysed by 2',3'-cyclic-nucleotide 2'-phosphodiesterase / 3'-nucleotidase: AWM76_02975.
  2',3'-Cyclic GMP => Guanosine 3'-phosphate. 2',3'-Cyclic GMP + H2O <=> Guanosine 3'-phosphate (R05135, EC 3.1.4.16). Catalysed by 2',3'-cyclic-nucleotide 2'-phosphodiesterase / 3'-nucleotidase: AWM76_02975.
  Guanosine 3'-phosphate => Guanosine. Guanosine 3'-phosphate + H2O <=> Guanosine + Orthophosphate (R02148, EC 3.1.3.6). Catalysed by 2',3'-cyclic-nucleotide 2'-phosphodiesterase / 3'-nucleotidase: AWM76_02975.

## Modules complete in this genome
  De novo purine biosynthesis, PRPP + glutamine => IMP (M00048)
  Adenine ribonucleotide biosynthesis, IMP => ADP,ATP (M00049)
  Guanine ribonucleotide biosynthesis, IMP => GDP,GTP (M00050)
  Deoxyribonucleotide biosynthesis, ADP/GDP/CDP/UDP => dATP/dGTP/dCTP/dUTP (M00053)
  PRPP biosynthesis, ribose-5P => PRPP (M00005)
